Target: OR10A5
Organism: Homo sapiens
Evidence: text mining, prediction, high-throughput screens or automatic expansion of pathway diagrams; not curated as such by hand
Identifier: Q9H207
Protein name: Olfactory receptor 10A5

Text-mined or predicted regulation:
- Transcription factors without a cited paper, each regulates transcription of OR10A5: FOS [PAZAR, DoRothEA confidence D]